# Protein biosynthesis > ribosome biogenesis > large ribosomal subunit (LSU) > LSU processome > pre-60S ribosomal subunit nuclear assembly > assembly factor (EBP2)

Organism: Utricularia gibba
Source: MapMan bin assignment (PLAZA 5.0)

Genes assigned to this bin (1):
- unitig_744.g24672

Identifier: 17.1.2.2.1.5
Parent bin: Protein biosynthesis > ribosome biogenesis > large ribosomal subunit (LSU) > LSU processome > pre-60S ribosomal subunit nuclear assembly
